Lipid metabolism > fatty acid biosynthesis > fatty acid desaturation > electron supply > cytochrome electron shuttle hemoprotein (Cyt-b5)
Triticum turgidum, MapMan bin assignment (PLAZA 5.0)

Identifier: 5.1.7.1.2
Parent bin: Lipid metabolism > fatty acid biosynthesis > fatty acid desaturation > electron supply

Genes assigned to this bin (11):
TRITD7Bv1G183760, TRITD6Bv1G140470, TRITD1Bv1G117760, TRITD5Av1G204810, TRITD5Bv1G200750, TRITD3Bv1G277300, TRITD3Av1G281830, TRITD5Av1G106080, TRITD6Av1G154560, TRITD5Bv1G088710, TRITD7Av1G235350
